A KEGG organism pathway
Organism: Cupriavidus gilardii (Prokaryotes > Bacteria > Betaproteobacteria > Cupriavidus)
Genes are placed on KEGG's reference pathway by orthology. The organism may not use every step.

Interactions and regulation (reference wiring, genes placed by orthology):
cpxR induces expression of amiA, degQ/CR3_1853 [degP]/CR3_4472 [degP], dsbA and CR3_1000 [PPIA].
acrA binds acrB/CR3_4234 [acrB].
The complex of acrA + acrB/CR3_4234 [acrB] binds tolC.
lpxA activates KDO2-lipid A.

Genes:
eptA (CR3_1310): sulfatase [K03760; EC 2.7.8.43]
eptA (CR3_1335): sulfatase [K03760; EC 2.7.8.43]
cpxR (CR3_4185): two-component system, OmpR family, response regulator CpxR [K07662]
amiA (CR3_2081): N-acetylmuramoyl-L-alanine amidase [K01448; EC 3.5.1.28]
degQ (CR3_3807): Trypsin-like serine protease, typically periplasmic, containing C-terminal PDZ domain [K04771; EC 3.4.21.107]
CR3_1853: peptidase [K04771; EC 3.4.21.107]
CR3_4472: periplasmic protease [K04771; EC 3.4.21.107]
dsbA (CR3_0073): thiol:disulfide interchange protein DsbA [K03673; EC 1.8.4.15]
CR3_1000: peptidyl-prolyl cis-trans isomerase [K03767; EC 5.2.1.8]
acrA (CR3_0530): cation/multidrug efflux system, mebrane-fusion component [K03585]
acrA (CR3_2890): cation/multidrug efflux system, mebrane-fusion component [K03585]
CR3_4234: hydrophobe/amphiphile efflux-1 protein [K18138]
acrB (CR3_2891): Cation/multidrug efflux pump [K18138]
tolC (CR3_0526): type I secretion outer membrane efflux protein (TolC-like) [K12340]
lpxA (CR3_1169): UDP-N-acetylglucosamine acyltransferase [K00677; EC 2.3.1.129]

Name of this pathway: Cationic antimicrobial peptide (CAMP) resistance - Cupriavidus gilardii
KEGG pathway cgd01503
Class: Human Diseases > Drug resistance: antimicrobial
